pentose phosphate pathway (non-oxidative branch)

Organism: Oryza rufipogon
Source: OrufipogonCyc enzyme list, placed on PMN pathways by enzyme name (computationally predicted pathway/genome database)

Identifier: NONOXIPENT-PWY
Pathway class: Pentose Phosphate Pathways
Part of: pentose phosphate pathway
Linked pathways: D-ribulose 5-phosphate -> pentose phosphate pathway (oxidative branch) I
Evidence in the reference record: experimental

Summary (from the reference record of this pathway):
General Information: The pentose phosphate pathway is an alternative way of oxidizing glucose. This oxidation is coupled with NADPH synthesis. The pathway has two primary reaction sequences: the pentose phosphate pathway (oxidative branch) I and the pentose phosphate pathway (non-oxidative branch). In the former, β-D-glucose 6-phosphate is oxidized to D-ribulose 5-phosphate; this step is the source of reducing equivalents for biosynthesis reactions in the shape of NADPH. The subsequent non-oxidative portion (the branch represented here) represents a series of transaldolase and transketolase reactions, in which D-ribulose 5-phosphate is converted into β-D-fructofuranose 6-phosphate and D-glyceraldehyde 3-phosphate. As a result this pathway is a source of reducing power and is also important for the conversion of hexoses to pentoses. This pathway is usually understood to be cytosolic. However, it was shown in spinach that the complete set of pentose phosphate pathway enzymes could be found in the chloroplasts of leaf cells, whereas only enzymes covering the first two steps of the pathway could be found in the cytosol [PMID 12228497]. Additional information on the pathway and its enzymatic regulation can be found in.

Steps:
1. D-ribulose 5-phosphate <=> D-xylulose 5-phosphate (EC 5.1.3.1; RIBULP3EPIM-RXN)
   enzyme: ribulose-phosphate 3-epimerase, encoded by ORUFI09G16910, ORUFI03G04930
2. D-ribulose 5-phosphate <=> D-ribose 5-phosphate (EC 5.3.1.6; RIB5PISOM-RXN)
   enzyme: ribose-5-phosphate isomerase, encoded by ORUFI09G10510, ORUFI04G08110, ORUFI07G04680, ORUFI01G21070, ORUFI03G37760
3. D-ribose 5-phosphate + D-xylulose 5-phosphate <=> D-sedoheptulose 7-phosphate + D-glyceraldehyde 3-phosphate (EC 2.2.1.1; 1TRANSKETO-RXN)
   enzyme: transketolase, encoded by ORUFI04G06480, ORUFI06G02110
   follows step 1
4. D-sedoheptulose 7-phosphate + D-glyceraldehyde 3-phosphate <=> β-D-fructofuranose 6-phosphate + D-erythrose 4-phosphate (EC 2.2.1.2; TRANSALDOL-RXN)
   enzyme: transaldolase, encoded by ORUFI01G45890, ORUFI08G03610
5. D-erythrose 4-phosphate + D-xylulose 5-phosphate <=> β-D-fructofuranose 6-phosphate + D-glyceraldehyde 3-phosphate (EC 2.2.1.1; 2TRANSKETO-RXN)
   enzyme: transketolase, encoded by ORUFI04G06480, ORUFI06G02110

Genes (11): ORUFI09G16910, ORUFI03G04930, ORUFI09G10510, ORUFI04G08110, ORUFI07G04680, ORUFI01G21070, ORUFI03G37760, ORUFI04G06480, ORUFI06G02110, ORUFI01G45890, ORUFI08G03610
